One subsystem of EMBL GEMs Streptomyces melanosporofaciens DSM 40318, a genome-scale metabolic model of Streptomyces melanosporofaciens DSM 40318: 117 reactions and 24 genes.
The model file names no subsystems; reactions are grouped by the subsystem or pathway that their identifiers have in BiGG, VMH, KEGG or MetaCyc, so a group may be only a fragment of its pathway.

- 2-Acyl-sn-glycero-3-phosphoethanolamine (n-C12:0) + ATP + Dodecanoate (n-C12:0) -> AMP + Phosphatidylethanolamine (didodecanoyl, n-C12:0) + Diphosphate in the cytosol. 2-acyl-glycerophospho-ethanolamine acyltransferase (n-C12:0), encoded by WP_093459685.1 or WP_093465657.1 or WP_093467526.1.
- 2-Acyl-sn-glycero-3-phosphoethanolamine (n-C14:0) + ATP + Tetradecanoate (n-C14:0) -> AMP + Phosphatidylethanolamine (ditetradecanoyl, n-C14:0) + Diphosphate in the cytosol. 2-acyl-glycerophospho-ethanolamine acyltransferase (n-C14:0), encoded by WP_093459685.1 or WP_093465657.1 or WP_093467526.1.
- 2-Acyl-sn-glycero-3-phosphoethanolamine (n-C14:1) + ATP + Tetradecenoate (n-C14:1) -> AMP + Phosphatidylethanolamine (ditetradec-7-enoyl, n-C14:1) + Diphosphate in the cytosol. 2-acyl-glycerophospho-ethanolamine acyltransferase (n-C14:1), encoded by WP_093459685.1 or WP_093465657.1 or WP_093467526.1.
- 2-Acyl-sn-glycero-3-phosphoethanolamine (n-C16:1) + ATP + Hexadecenoate (n-C16:1) -> AMP + Phosphatidylethanolamine (dihexadec-9enoyl, n-C16:1) + Diphosphate in the cytosol. 2-acyl-glycerophospho-ethanolamine acyltransferase (n-C16:1), encoded by WP_093459685.1 or WP_093465657.1 or WP_093467526.1.
- 2-Acyl-sn-glycero-3-phosphoethanolamine (n-C18:0) + ATP + Octadecanoate (n-C18:0) -> AMP + Phosphatidylethanolamine (dioctadecanoyl, n-C18:0) + Diphosphate in the cytosol. 2-acyl-glycerophospho-ethanolamine acyltransferase (n-C18:0) (EC 2.3.1.40), encoded by WP_093459685.1 or WP_093465657.1 or WP_093467526.1.
- 2-Acyl-sn-glycero-3-phosphoethanolamine (n-C18:1) + ATP + Octadecenoate (n-C18:1) -> AMP + Phosphatidylethanolamine (dioctadec-11-enoyl, n-C18:1) + Diphosphate in the cytosol. 2-acyl-glycerophospho-ethanolamine acyltransferase (n-C18:1), encoded by WP_093459685.1 or WP_093465657.1 or WP_093467526.1.
- 2-Acyl-sn-glycero-3-phosphoglycerol (n-C18:0) + ATP + Octadecanoate (n-C18:0) -> AMP + Phosphatidylglycerol (dioctadecanoyl, n-C18:0) + Diphosphate in the cytosol. 2-acyl-glycerophospho-glycerol acyltransferase (n-C18:0), encoded by WP_093459685.1 or WP_093465657.1 or WP_093467526.1.
- Acetol + H+ + NADH -> (R)-Propane-1,2-diol + NAD+ in the cytosol. Aldose reductase (acetol), no gene assigned.
- Sn-Glycero-3-phosphocholine + H2O -> Choline + Glycerol 3-phosphate + H+ in the cytosol. Glycerophosphodiester phosphodiesterase (Glycerophosphocholine) (EC 3.1.4.46), encoded by WP_093460934.1 or WP_093464998.1 or WP_093468753.1.
- Dodecanoyl-ACP (n-C12:0ACP) + Glycerol 3-phosphate -> 1-dodecanoyl-sn-glycerol 3-phosphate + Acyl carrier protein in the cytosol. Glycerol-3-phosphate acyltransferase (C12:0) (EC 2.3.1.15), no gene assigned.
- 1-dodecanoyl-sn-glycerol 3-phosphate + Dodecanoyl-ACP (n-C12:0ACP) -> Acyl carrier protein + 1,2-didodecanoyl-sn-glycerol 3-phosphate in the cytosol. 1-tetradecanoyl-sn-glycerol 3-phosphate O-acyltransferase (n-C12:0) (EC 2.3.1.51), encoded by WP_093466919.1 or WP_093470368.1.
- CTP + H+ + 1,2-didodecanoyl-sn-glycerol 3-phosphate -> CDP-1,2-didodecanoylglycerol + Diphosphate in the cytosol. CDP-diacylglycerol synthetase (n-C12:0) (EC 2.7.7.41), encoded by WP_093462971.1.
- CDP-1,2-didodecanoylglycerol + Glycerol 3-phosphate -> CMP + H+ + Phosphatidylglycerophosphate (didodecanoyl, n-C12:0) in the cytosol. Phosphatidylglycerol synthase (n-C12:0) (EC 2.7.8.5), no gene assigned.
- H2O + Phosphatidylglycerophosphate (didodecanoyl, n-C12:0) -> Phosphatidylglycerol (didodecanoyl, n-C12:0) + Phosphate in the cytosol. Phosphatidylglycerol phosphate phosphatase (n-C14:0) (EC 3.1.3.27), encoded by WP_093465386.1.
- H2O + 1,2-didodecanoyl-sn-glycerol 3-phosphate -> 1,2-Diacyl-sn-glycerol (didodecanoyl, n-C12:0) + Phosphate in the cytosol. Phosphatidate phosphatase (n-C12:0), encoded by WP_093465386.1.
- 1,2-Diacyl-sn-glycerol (didodecanoyl, n-C12:0) + ATP -> ADP + H+ + 1,2-didodecanoyl-sn-glycerol 3-phosphate in the cytosol. Diacylglycerol kinase (n-C12:0), encoded by WP_093464575.1.
- Glycerol 3-phosphate + Myristoyl-ACP (n-C14:0ACP) -> 1-tetradecanoyl-sn-glycerol 3-phosphate + Acyl carrier protein in the cytosol. Glycerol-3-phosphate acyltransferase (C14:0) (EC 2.3.1.15), no gene assigned.
- 1-tetradecanoyl-sn-glycerol 3-phosphate + Myristoyl-ACP (n-C14:0ACP) -> Acyl carrier protein + 1,2-ditetradecanoyl-sn-glycerol 3-phosphate in the cytosol. 1-tetradecanoyl-sn-glycerol 3-phosphate O-acyltransferase (n-C14:0) (EC 2.3.1.51), encoded by WP_093466919.1 or WP_093470368.1.
- CTP + H+ + 1,2-ditetradecanoyl-sn-glycerol 3-phosphate -> CDP-1,2-ditetradecanoylglycerol + Diphosphate in the cytosol. CDP-diacylglycerol synthetase (n-C14:0) (EC 2.7.7.41), encoded by WP_093462971.1.
- CDP-1,2-ditetradecanoylglycerol + Glycerol 3-phosphate -> CMP + H+ + Phosphatidylglycerophosphate (ditetradecanoyl, n-C14:0) in the cytosol. Phosphatidylglycerol synthase (n-C14:0), no gene assigned.
- H2O + Phosphatidylglycerophosphate (ditetradecanoyl, n-C14:0) -> Phosphatidylglycerol (ditetradecanoyl, n-C14:0) + Phosphate in the cytosol. Phosphatidylglycerol phosphate phosphatase (n-C14:0), encoded by WP_093465386.1.
- H2O + 1,2-ditetradecanoyl-sn-glycerol 3-phosphate -> 1,2-Diacyl-sn-glycerol (ditetradecanoyl, n-C14:0) + Phosphate in the cytosol. Phosphatidate phosphatase (n-C14:0), encoded by WP_093465386.1.
- 1,2-Diacyl-sn-glycerol (ditetradecanoyl, n-C14:0) + ATP -> ADP + H+ + 1,2-ditetradecanoyl-sn-glycerol 3-phosphate in the cytosol. Diacylglycerol kinase (n-C14:0), encoded by WP_093464575.1.
- Glycerol 3-phosphate + Cis-tetradec-7-enoyl-[acyl-carrier protein] (n-C14:1) -> 1-tetradec-7-enoyl-sn-glycerol 3-phosphate + Acyl carrier protein in the cytosol. Glycerol-3-phosphate acyltransferase (C14:1) (EC 2.3.1.15), no gene assigned.
- 1-tetradec-7-enoyl-sn-glycerol 3-phosphate + Cis-tetradec-7-enoyl-[acyl-carrier protein] (n-C14:1) -> Acyl carrier protein + 1,2-ditetradec-7-enoyl-sn-glycerol 3-phosphate in the cytosol. 1-tetradec-7-enoyl-sn-glycerol 3-phosphate O-acyltransferase (n-C14:1) (EC 2.3.1.51), encoded by WP_093466919.1.
- CTP + H+ + 1,2-ditetradec-7-enoyl-sn-glycerol 3-phosphate -> CDP-1,2-ditetradec-7-enoylglycerol + Diphosphate in the cytosol. CDP-diacylglycerol synthetase (n-C14:1) (EC 2.7.7.41), encoded by WP_093462971.1.
- CDP-1,2-ditetradec-7-enoylglycerol + Glycerol 3-phosphate -> CMP + H+ + Phosphatidylglycerophosphate (ditetradec-7-enoyl, n-C14:1) in the cytosol. Phosphatidylglycerol synthase (n-C14:1), no gene assigned.
- H2O + Phosphatidylglycerophosphate (ditetradec-7-enoyl, n-C14:1) -> Phosphatidylglycerol (ditetradec-7-enoyl, n-C14:1) + Phosphate in the cytosol. Phosphatidylglycerol phosphate phosphatase (n-C14:1), encoded by WP_093465386.1.
- H2O + 1,2-ditetradec-7-enoyl-sn-glycerol 3-phosphate -> 1,2-Diacyl-sn-glycerol (ditetradec-7-enoyl, n-C14:1) + Phosphate in the cytosol. Phosphatidate phosphatase (n-C14:1), encoded by WP_093465386.1.
- 1,2-Diacyl-sn-glycerol (ditetradec-7-enoyl, n-C14:1) + ATP -> ADP + H+ + 1,2-ditetradec-7-enoyl-sn-glycerol 3-phosphate in the cytosol. Diacylglycerol kinase (n-C14:1), encoded by WP_093464575.1.
- Glycerol 3-phosphate + Palmitoyl-ACP (n-C16:0ACP) -> 1-hexadecanoyl-sn-glycerol 3-phosphate + Acyl carrier protein in the cytosol. Glycerol-3-phosphate acyltransferase (C16:0) (EC 2.3.1.15), no gene assigned.
- 1-hexadecanoyl-sn-glycerol 3-phosphate + Palmitoyl-ACP (n-C16:0ACP) -> Acyl carrier protein + 1,2-dihexadecanoyl-sn-glycerol 3-phosphate in the cytosol. 1-hexadecanoyl-sn-glycerol 3-phosphate O-acyltransferase (n-C16:0) (EC 2.3.1.51), encoded by WP_059147986.1 or WP_093460734.1 or WP_093466919.1 or WP_093470368.1.
- CTP + H+ + 1,2-dihexadecanoyl-sn-glycerol 3-phosphate -> CDP-1,2-dihexadecanoylglycerol + Diphosphate in the cytosol. CDP-diacylglycerol synthetase (n-C16:0) (EC 2.7.7.41), encoded by WP_093462971.1.
- CDP-1,2-dihexadecanoylglycerol + Myo-Inositol -> CMP + H+ + Phosphatidyl 1D myo inositol in the cytosol. CDPPT160, encoded by WP_093466127.1.
- CDP-1,2-dihexadecanoylglycerol + Glycerol 3-phosphate -> CMP + H+ + Phosphatidylglycerophosphate (dihexadecanoyl, n-C16:0) in the cytosol. Phosphatidylglycerol synthase (n-C16:0) (EC 2.7.8.5), encoded by WP_014058691.1 or WP_093465114.1.
- H2O + Phosphatidylglycerophosphate (dihexadecanoyl, n-C16:0) -> Phosphatidylglycerol (dihexadecanoyl, n-C16:0) + Phosphate in the cytosol. Phosphatidylglycerol phosphate phosphatase (n-C16:0) (EC 3.1.3.27), encoded by WP_093465386.1.
- CDP-1,2-dihexadecanoylglycerol + L-Serine -> CMP + H+ + Phosphatidylserine (dihexadecanoyl, n-C16:0) in the cytosol. Phosphatidylserine syntase (n-C16:0) (EC 2.7.8.8), encoded by WP_093465399.1.
- H+ + Phosphatidylserine (dihexadecanoyl, n-C16:0) -> CO2 + Phosphatidylethanolamine (dihexadecanoyl, n-C16:0) in the cytosol. Phosphatidylserine decarboxylase (n-C16:0) (EC 4.1.1.65), no gene assigned.
- H2O + 1,2-dihexadecanoyl-sn-glycerol 3-phosphate -> 1,2-Diacyl-sn-glycerol (dihexadecanoyl, n-C16:0) + Phosphate in the cytosol. Phosphatidate phosphatase (n-C16:0) (EC 3.1.3.4), encoded by WP_093465386.1 or WP_093469720.1.
- 1,2-Diacyl-sn-glycerol (dihexadecanoyl, n-C16:0) + ATP -> ADP + H+ + 1,2-dihexadecanoyl-sn-glycerol 3-phosphate in the cytosol. Diacylglycerol kinase (n-C16:0) (EC 2.7.1.107), encoded by WP_093464575.1.
- Glycerol 3-phosphate + Cis-hexadec-9-enoyl-[acyl-carrier protein] (n-C16:1) -> 1-hexadec-9-enoyl-sn-glycerol 3-phosphate + Acyl carrier protein in the cytosol. Glycerol-3-phosphate acyltransferase (C16:1) (EC 2.3.1.15), no gene assigned.
- 1-hexadec-9-enoyl-sn-glycerol 3-phosphate + Cis-hexadec-9-enoyl-[acyl-carrier protein] (n-C16:1) -> Acyl carrier protein + 1,2-dihexadec-9-enoyl-sn-glycerol 3-phosphate in the cytosol. 1-hexadec-7-enoyl-sn-glycerol 3-phosphate O-acyltransferase (n-C16:1) (EC 2.3.1.51), encoded by WP_093460734.1 or WP_093466919.1 or WP_093470368.1.
- CTP + H+ + 1,2-dihexadec-9-enoyl-sn-glycerol 3-phosphate -> CDP-1,2-dihexadec-9-enoylglycerol + Diphosphate in the cytosol. CDP-diacylglycerol synthetase (n-C16:1) (EC 2.7.7.41), encoded by WP_093462971.1.
- CDP-1,2-dihexadec-9-enoylglycerol + Glycerol 3-phosphate -> CMP + H+ + Phosphatidylglycerophosphate (dihexadec-9-enoyl, n-C16:1) in the cytosol. Phosphatidylglycerol synthase (n-C16:1) (EC 2.7.8.5), no gene assigned.
- H2O + Phosphatidylglycerophosphate (dihexadec-9-enoyl, n-C16:1) -> Phosphatidylglycerol (dihexadec-9-enoyl, n-C16:1) + Phosphate in the cytosol. Phosphatidylglycerol phosphate phosphatase (n-C16:1) (EC 3.1.3.27), encoded by WP_093465386.1.
- H2O + 1,2-dihexadec-9-enoyl-sn-glycerol 3-phosphate -> 1,2-Diacyl-sn-glycerol (dihexadec-9-enoyl, n-C16:1) + Phosphate in the cytosol. Phosphatidate phosphatase (n-C16:1), encoded by WP_093465386.1.
- 1,2-Diacyl-sn-glycerol (dihexadec-9-enoyl, n-C16:1) + ATP -> ADP + H+ + 1,2-dihexadec-9-enoyl-sn-glycerol 3-phosphate in the cytosol. Diacylglycerol kinase (n-C16:1), encoded by WP_093464575.1.
- Glycerol 3-phosphate + Octadecanoyl-ACP (n-C18:0ACP) -> 1-octadecanoyl-sn-glycerol 3-phosphate + Acyl carrier protein in the cytosol. Glycerol-3-phosphate acyltransferase (C18:0) (EC 2.3.1.15), no gene assigned.
- 1-octadecanoyl-sn-glycerol 3-phosphate + Octadecanoyl-ACP (n-C18:0ACP) -> Acyl carrier protein + 1,2-dioctadecanoyl-sn-glycerol 3-phosphate in the cytosol. 1-octadecanoyl-sn-glycerol 3-phosphate O-acyltransferase (n-C18:0) (EC 2.3.1.51), encoded by WP_093460734.1 or WP_093466919.1 or WP_093470368.1.
- CTP + H+ + 1,2-dioctadecanoyl-sn-glycerol 3-phosphate -> CDP-1,2-dioctadecanoylglycerol + Diphosphate in the cytosol. CDP-diacylglycerol synthetase (n-C18:0) (EC 2.7.7.41), encoded by WP_093462971.1.
- CDP-1,2-dioctadecanoylglycerol + Glycerol 3-phosphate -> CMP + H+ + Phosphatidylglycerophosphate (dioctadecanoyl, n-C18:0) in the cytosol. Phosphatidylglycerol synthase (n-C18:0) (EC 2.7.8.5), no gene assigned.
- H2O + Phosphatidylglycerophosphate (dioctadecanoyl, n-C18:0) -> Phosphatidylglycerol (dioctadecanoyl, n-C18:0) + Phosphate in the cytosol. Phosphatidylglycerol phosphate phosphatase (n-C18:0) (EC 3.1.3.27), encoded by WP_093465386.1.
- H2O + 1,2-dioctadecanoyl-sn-glycerol 3-phosphate -> 1,2-Diacyl-sn-glycerol (dioctadecanoyl, n-C18:0) + Phosphate in the cytosol. Phosphatidate phosphatase (n-C18:0), encoded by WP_093465386.1.
- 1,2-Diacyl-sn-glycerol (dioctadecanoyl, n-C18:0) + ATP -> ADP + H+ + 1,2-dioctadecanoyl-sn-glycerol 3-phosphate in the cytosol. Diacylglycerol kinase (n-C18:0), encoded by WP_093464575.1.
- Glycerol 3-phosphate + Cis-octadec-11-enoyl-[acyl-carrier protein] (n-C18:1) -> 1-octadec-11-enoyl-sn-glycerol 3-phosphate + Acyl carrier protein in the cytosol. Glycerol-3-phosphate acyltransferase (C18:1) (EC 2.3.1.15), no gene assigned.
- 1-octadec-11-enoyl-sn-glycerol 3-phosphate + Cis-octadec-11-enoyl-[acyl-carrier protein] (n-C18:1) -> Acyl carrier protein + 1,2-dioctadec-11-enoyl-sn-glycerol 3-phosphate in the cytosol. 1-octadec-7-enoyl-sn-glycerol 3-phosphate O-acyltransferase (n-C18:1) (EC 2.3.1.51), encoded by WP_093460734.1 or WP_093466919.1 or WP_093470368.1.
- CTP + H+ + 1,2-dioctadec-11-enoyl-sn-glycerol 3-phosphate -> CDP-1,2-dioctadec-11-enoylglycerol + Diphosphate in the cytosol. CDP-diacylglycerol synthetase (n-C18:1) (EC 2.7.7.41), encoded by WP_093462971.1.
- CDP-1,2-dioctadec-11-enoylglycerol + Glycerol 3-phosphate -> CMP + H+ + Phosphatidylglycerophosphate (dioctadec-11-enoyl, n-C18:1) in the cytosol. Phosphatidylglycerol synthase (n-C18:1) (EC 2.7.8.5), no gene assigned.
- H2O + Phosphatidylglycerophosphate (dioctadec-11-enoyl, n-C18:1) -> Phosphatidylglycerol (dioctadec-11-enoyl, n-C18:1) + Phosphate in the cytosol. Phosphatidylglycerol phosphate phosphatase (n-C18:1) (EC 3.1.3.27), encoded by WP_093465386.1.
- H2O + 1,2-dioctadec-11-enoyl-sn-glycerol 3-phosphate -> 1,2-Diacyl-sn-glycerol (dioctadec-11-enoyl, n-C18:1) + Phosphate in the cytosol. Phosphatidate phosphatase (n-C18:1), encoded by WP_093465386.1.
- 1,2-Diacyl-sn-glycerol (dioctadec-11-enoyl, n-C18:1) + ATP -> ADP + H+ + 1,2-dioctadec-11-enoyl-sn-glycerol 3-phosphate in the cytosol. Diacylglycerol kinase (n-C18:1), encoded by WP_093464575.1.
- Glycerol 3-phosphate + NAD+ <-> Dihydroxyacetone phosphate + H+ + NADH in the cytosol. Glycerol-3-phosphate dehydrogenase (NAD) (EC 1.1.1.94), encoded by WP_093463929.1 or WP_093464922.1 or WP_093467452.1.
- Sn-Glycero-3-phosphocholine + H2O -> Choline + Glycerol 3-phosphate + H+ in the periplasm. Glycerophosphodiester phosphodiesterase (Glycerophosphocholine) (EC 3.1.4.46), no gene assigned.
- Glycerophosphoglycerol + H2O -> Glycerol + Glycerol 3-phosphate + H+ in the cytosol. Glycerophosphodiester phosphodiesterase (Glycerophosphoglycerol) (EC 3.1.4.46), encoded by WP_093460934.1 or WP_093468753.1.
- 2-Acyl-sn-glycero-3-phosphoethanolamine (n-C16:0) + H2O -> Sn-Glycero-3-phosphoethanolamine + H+ + Hexadecanoate (n-C16:0) in the cytosol. Lysophospholipase L2 (2-acylglycerophosphoethanolamine, n-C16:0) (EC 3.1.1.5), encoded by WP_093460481.1.
- Sn-Glycero-3-phosphoethanolamine + H2O -> Ethanolamine + Glycerol 3-phosphate + H+ in the cytosol. Glycerophosphodiester phosphodiesterase (Glycerophosphoethanolamine) (EC 3.1.4.46), encoded by WP_093460934.1 or WP_093463091.1 or WP_093464998.1 or WP_093466069.1 or WP_093468753.1.
- 2-Acyl-sn-glycero-3-phosphoethanolamine (n-C16:0) + ATP + Hexadecanoate (n-C16:0) -> AMP + Phosphatidylethanolamine (dihexadecanoyl, n-C16:0) + Diphosphate in the cytosol. 2-acyl-glycerophospho-ethanolamine acyltransferase (n-C16:0) (EC 2.3.1.40), encoded by WP_093459685.1 or WP_093465657.1 or WP_093467526.1.
- 2-Acyl-sn-glycero-3-phosphoglycerol (n-C16:0) + ATP + Hexadecanoate (n-C16:0) -> AMP + Phosphatidylglycerol (dihexadecanoyl, n-C16:0) + Diphosphate in the cytosol. 2-acyl-glycerophospho-glycerol acyltransferase (n-C16:0), encoded by WP_093459685.1 or WP_093465657.1 or WP_093467526.1.
- H2O + Phosphatidylglycerophosphate (didodecanoyl, n-C12:0) -> Phosphatidylglycerol (didodecanoyl, n-C12:0) + Phosphate in the periplasm. Phosphatidylglycerol phosphate phosphatase (periplasm, n-C14:0) (EC 3.1.3.27), encoded by WP_093465386.1.
- 2 Phosphatidylglycerol (didodecanoyl, n-C12:0) <-> Cardiolipin (tetradodecanoyl, n-C12:0) + Glycerol in the periplasm. Cardiolipin synthase (periplasmic, n-C12:0), no gene assigned.
- Cardiolipin (tetradodecanoyl, n-C12:0) + H2O -> H+ + 1,2-didodecanoyl-sn-glycerol 3-phosphate + Phosphatidylglycerol (didodecanoyl, n-C12:0) in the periplasm. Cardiolipin hydrolase (periplasm, n-C12:0), no gene assigned.
- H2O + 1,2-didodecanoyl-sn-glycerol 3-phosphate -> 1,2-Diacyl-sn-glycerol (didodecanoyl, n-C12:0) + Phosphate in the periplasm. Phosphatidate phosphatase (periplasmic, n-C12:0), encoded by WP_093465386.1.
- H2O + Phosphatidylglycerol (didodecanoyl, n-C12:0) -> 1-Acyl-sn-glycero-3-phosphoglycerol (n-C12:0) + Dodecanoate (n-C12:0) + H+ in the periplasm. Phospholipase A2 (phosphatidylglycerol, n-C12:0) (periplasm), no gene assigned.
- 1-Acyl-sn-glycero-3-phosphoglycerol (n-C12:0) + H2O -> Dodecanoate (n-C12:0) + Glycerophosphoglycerol + H+ in the periplasm. Lysophospholipase L1 (2-acylglycerophosphoglycerol, n-C12:0) (periplasm), no gene assigned.
- 2 Phosphatidylglycerol (ditetradecanoyl, n-C14:0) <-> Cardiolipin (tetratetradecanoyl, n-C14:0) + Glycerol in the periplasm. Cardiolipin synthase (periplasmic, n-C14:0), no gene assigned.
- Cardiolipin (tetratetradecanoyl, n-C14:0) + H2O -> H+ + 1,2-ditetradecanoyl-sn-glycerol 3-phosphate + Phosphatidylglycerol (ditetradecanoyl, n-C14:0) in the periplasm. Cardiolipin hydrolase (periplasm, n-C14:0), no gene assigned.
- H2O + 1,2-ditetradecanoyl-sn-glycerol 3-phosphate -> 1,2-Diacyl-sn-glycerol (ditetradecanoyl, n-C14:0) + Phosphate in the periplasm. Phosphatidate phosphatase (periplasmic, n-C14:0), encoded by WP_093465386.1.
- H2O + Phosphatidylglycerol (ditetradecanoyl, n-C14:0) -> 1-Acyl-sn-glycero-3-phosphoglycerol (n-C14:0) + H+ + Tetradecanoate (n-C14:0) in the periplasm. Phospholipase A2 (phosphatidylglycerol, n-C14:0) (periplasm), no gene assigned.
- 1-Acyl-sn-glycero-3-phosphoglycerol (n-C14:0) + H2O -> Glycerophosphoglycerol + H+ + Tetradecanoate (n-C14:0) in the periplasm. Lysophospholipase L1 (2-acylglycerophosphoglycerol, n-C14:0) (periplasm), no gene assigned.
- 2 Phosphatidylglycerol (ditetradec-7-enoyl, n-C14:1) <-> Cardiolipin (tetratetradec-7-enoyl, n-C14:1) + Glycerol in the periplasm. Cardiolipin synthase (periplasmic, n-C14:1), no gene assigned.
- Cardiolipin (tetratetradec-7-enoyl, n-C14:1) + H2O -> H+ + 1,2-ditetradec-7-enoyl-sn-glycerol 3-phosphate + Phosphatidylglycerol (ditetradec-7-enoyl, n-C14:1) in the periplasm. Cardiolipin hydrolase (periplasm, n-C14:1), no gene assigned.
- H2O + 1,2-ditetradec-7-enoyl-sn-glycerol 3-phosphate -> 1,2-Diacyl-sn-glycerol (ditetradec-7-enoyl, n-C14:1) + Phosphate in the periplasm. Phosphatidate phosphatase (periplasmic, n-C14:1), encoded by WP_093465386.1.
- H2O + Phosphatidylglycerol (ditetradec-7-enoyl, n-C14:1) -> 1-Acyl-sn-glycero-3-phosphoglycerol (n-C14:1) + H+ + Tetradecenoate (n-C14:1) in the periplasm. Phospholipase A2 (phosphatidylglycerol, n-C14:1) (periplasm), no gene assigned.
- 1-Acyl-sn-glycero-3-phosphoglycerol (n-C14:1) + H2O -> Glycerophosphoglycerol + H+ + Tetradecenoate (n-C14:1) in the periplasm. Lysophospholipase L1 (2-acylglycerophosphoglycerol, n-C14:1) (periplasm), no gene assigned.
- 2 Phosphatidylglycerol (dihexadecanoyl, n-C16:0) <-> Cardiolipin (tetrahexadecanoyl, n-C16:0) + Glycerol in the periplasm. Cardiolipin synthase (periplasmic, n-C16:0), no gene assigned.
- Cardiolipin (tetrahexadecanoyl, n-C16:0) + H2O -> H+ + 1,2-dihexadecanoyl-sn-glycerol 3-phosphate + Phosphatidylglycerol (dihexadecanoyl, n-C16:0) in the periplasm. Cardiolipin hydrolase (periplasm, n-C16:0), no gene assigned.
- H2O + 1,2-dihexadecanoyl-sn-glycerol 3-phosphate -> 1,2-Diacyl-sn-glycerol (dihexadecanoyl, n-C16:0) + Phosphate in the periplasm. Phosphatidate phosphatase (periplasmic, n-C16:0) (EC 3.1.3.4), encoded by WP_093465386.1.
- H2O + Phosphatidylglycerol (dihexadecanoyl, n-C16:0) -> 2-Acyl-sn-glycero-3-phosphoglycerol (n-C16:0) + H+ + Hexadecanoate (n-C16:0) in the periplasm. Phospholipase A1 (phosphatidylglycerol, n-C16:0) (periplasm), no gene assigned.
- 2 Phosphatidylglycerol (dihexadec-9-enoyl, n-C16:1) <-> Cardiolipin (tetrahexadec-9-enoyl, n-C16:1) + Glycerol in the periplasm. Cardiolipin synthase (periplasmic, n-C16:1), no gene assigned.
- Cardiolipin (tetrahexadec-9-enoyl, n-C16:1) + H2O -> H+ + 1,2-dihexadec-9-enoyl-sn-glycerol 3-phosphate + Phosphatidylglycerol (dihexadec-9-enoyl, n-C16:1) in the periplasm. Cardiolipin hydrolase (periplasm, n-C16:1), no gene assigned.
- H2O + 1,2-dihexadec-9-enoyl-sn-glycerol 3-phosphate -> 1,2-Diacyl-sn-glycerol (dihexadec-9-enoyl, n-C16:1) + Phosphate in the periplasm. Phosphatidate phosphatase (periplasmic, n-C16:1), encoded by WP_093465386.1.
- H2O + Phosphatidylglycerol (dihexadec-9-enoyl, n-C16:1) -> 1-Acyl-sn-glycero-3-phosphoglycerol (n-C16:1) + H+ + Hexadecenoate (n-C16:1) in the periplasm. Phospholipase A2 (phosphatidylglycerol, n-C16:1) (periplasm), no gene assigned.
- 1-Acyl-sn-glycero-3-phosphoglycerol (n-C16:1) + H2O -> Glycerophosphoglycerol + H+ + Hexadecenoate (n-C16:1) in the periplasm. Lysophospholipase L1 (2-acylglycerophosphoglycerol, n-C16:1) (periplasm), no gene assigned.
- 2 Phosphatidylglycerol (dioctadecanoyl, n-C18:0) <-> Cardiolipin (tetraoctadecanoyl, n-C18:0) + Glycerol in the periplasm. Cardiolipin synthase (periplasmic, n-C18:0), no gene assigned.
- Cardiolipin (tetraoctadecanoyl, n-C18:0) + H2O -> H+ + 1,2-dioctadecanoyl-sn-glycerol 3-phosphate + Phosphatidylglycerol (dioctadecanoyl, n-C18:0) in the periplasm. Cardiolipin hydrolase (periplasm, n-C18:0), no gene assigned.
- H2O + 1,2-dioctadecanoyl-sn-glycerol 3-phosphate -> 1,2-Diacyl-sn-glycerol (dioctadecanoyl, n-C18:0) + Phosphate in the periplasm. Phosphatidate phosphatase (periplasmic, n-C18:0), encoded by WP_093465386.1.
- H2O + Phosphatidylglycerol (dioctadecanoyl, n-C18:0) -> 2-Acyl-sn-glycero-3-phosphoglycerol (n-C18:0) + H+ + Octadecanoate (n-C18:0) in the periplasm. Phospholipase A1 (phosphatidylglycerol, n-C18:0) (periplasm), no gene assigned.
- H2O + Phosphatidylglycerol (dioctadecanoyl, n-C18:0) -> 1-Acyl-sn-glycero-3-phosphoglycerol (n-C18:0) + H+ + Octadecanoate (n-C18:0) in the periplasm. Phospholipase A2 (phosphatidylglycerol, n-C18:0) (periplasm), no gene assigned.
- 1-Acyl-sn-glycero-3-phosphoglycerol (n-C18:0) + H2O -> Glycerophosphoglycerol + H+ + Octadecanoate (n-C18:0) in the periplasm. Lysophospholipase L1 (2-acylglycerophosphoglycerol, n-C18:0) (periplasm), no gene assigned.
- 2 Phosphatidylglycerol (dioctadec-11-enoyl, n-C18:1) <-> Cardiolipin (tetraoctadec-11-enoyl, n-C18:1) + Glycerol in the periplasm. Cardiolipin synthase (periplasmic, n-C18:1), no gene assigned.
- Cardiolipin (tetraoctadec-11-enoyl, n-C18:1) + H2O -> H+ + 1,2-dioctadec-11-enoyl-sn-glycerol 3-phosphate + Phosphatidylglycerol (dioctadec-11-enoyl, n-C18:1) in the periplasm. Cardiolipin hydrolase (periplasm, n-C18:1), no gene assigned.
- H2O + 1,2-dioctadec-11-enoyl-sn-glycerol 3-phosphate -> 1,2-Diacyl-sn-glycerol (dioctadec-11-enoyl, n-C18:1) + Phosphate in the periplasm. Phosphatidate phosphatase (periplasmic, n-C18:1), encoded by WP_093465386.1.
- H2O + Phosphatidylglycerol (dioctadec-11-enoyl, n-C18:1) -> 1-Acyl-sn-glycero-3-phosphoglycerol (n-C18:1) + H+ + Octadecenoate (n-C18:1) in the periplasm. Phospholipase A2 (phosphatidylglycerol, n-C18:1) (periplasm), no gene assigned.
- 1-Acyl-sn-glycero-3-phosphoglycerol (n-C18:1) + H2O -> Glycerophosphoglycerol + H+ + Octadecenoate (n-C18:1) in the periplasm. Lysophospholipase L1 (2-acylglycerophosphoglycerol, n-C18:1) (periplasm), no gene assigned.
- H2O + Phosphatidylglycerophosphate (ditetradecanoyl, n-C14:0) -> Phosphatidylglycerol (ditetradecanoyl, n-C14:0) + Phosphate in the periplasm. Phosphatidylglycerol phosphate phosphatase (periplasm, n-C14:0), encoded by WP_093465386.1.
- H2O + Phosphatidylglycerophosphate (ditetradec-7-enoyl, n-C14:1) -> Phosphatidylglycerol (ditetradec-7-enoyl, n-C14:1) + Phosphate in the periplasm. Phosphatidylglycerol phosphate phosphatase (periplasm, n-C14:1), encoded by WP_093465386.1.
- H2O + Phosphatidylglycerophosphate (dihexadecanoyl, n-C16:0) -> Phosphatidylglycerol (dihexadecanoyl, n-C16:0) + Phosphate in the periplasm. Phosphatidylglycerol phosphate phosphatase (periplasm, n-C16:0) (EC 3.1.3.27), encoded by WP_093465386.1.
- H2O + Phosphatidylglycerophosphate (dihexadec-9-enoyl, n-C16:1) -> Phosphatidylglycerol (dihexadec-9-enoyl, n-C16:1) + Phosphate in the periplasm. Phosphatidylglycerol phosphate phosphatase (periplasm, n-C16:1) (EC 3.1.3.27), encoded by WP_093465386.1.
- H2O + Phosphatidylglycerophosphate (dioctadecanoyl, n-C18:0) -> Phosphatidylglycerol (dioctadecanoyl, n-C18:0) + Phosphate in the periplasm. Phosphatidylglycerol phosphate phosphatase (periplasm, n-C18:0) (EC 3.1.3.27), encoded by WP_093465386.1.
- H2O + Phosphatidylglycerophosphate (dioctadec-11-enoyl, n-C18:1) -> Phosphatidylglycerol (dioctadec-11-enoyl, n-C18:1) + Phosphate in the periplasm. Phosphatidylglycerol phosphate phosphatase (periplasm, n-C18:1) (EC 3.1.3.27), encoded by WP_093465386.1.
- H2O + Phosphatidylethanolamine (didodecanoyl, n-C12:0) -> 2-Acyl-sn-glycero-3-phosphoethanolamine (n-C12:0) + Dodecanoate (n-C12:0) + H+ in the periplasm. Phospholipase A1 (phosphatidylethanolamine, n-C12:0) (periplasm), no gene assigned.
- H2O + Phosphatidylethanolamine (ditetradecanoyl, n-C14:0) -> 2-Acyl-sn-glycero-3-phosphoethanolamine (n-C14:0) + H+ + Tetradecanoate (n-C14:0) in the periplasm. Phospholipase A1 (phosphatidylethanolamine, n-C14:0) (periplasm), no gene assigned.
- H2O + Phosphatidylethanolamine (ditetradec-7-enoyl, n-C14:1) -> 2-Acyl-sn-glycero-3-phosphoethanolamine (n-C14:1) + H+ + Tetradecenoate (n-C14:1) in the periplasm. Phospholipase A1 (phosphatidylethanolamine, n-C14:1) (periplasm), no gene assigned.
- H2O + Phosphatidylethanolamine (dihexadecanoyl, n-C16:0) -> 2-Acyl-sn-glycero-3-phosphoethanolamine (n-C16:0) + H+ + Hexadecanoate (n-C16:0) in the periplasm. Phospholipase A1 (phosphatidylethanolamine, n-C16:0) (periplasm) (EC 3.1.1.32), no gene assigned.
- H2O + Phosphatidylethanolamine (dihexadec-9enoyl, n-C16:1) -> 2-Acyl-sn-glycero-3-phosphoethanolamine (n-C16:1) + H+ + Hexadecenoate (n-C16:1) in the periplasm. Phospholipase A1 (phosphatidylethanolamine, n-C16:1) (periplasm), no gene assigned.
- H2O + Phosphatidylethanolamine (dioctadecanoyl, n-C18:0) -> 2-Acyl-sn-glycero-3-phosphoethanolamine (n-C18:0) + H+ + Octadecanoate (n-C18:0) in the periplasm. Phospholipase A1 (phosphatidylethanolamine, n-C18:0) (periplasm) (EC 3.1.1.32), no gene assigned.
- H2O + Phosphatidylethanolamine (dioctadec-11-enoyl, n-C18:1) -> 2-Acyl-sn-glycero-3-phosphoethanolamine (n-C18:1) + H+ + Octadecenoate (n-C18:1) in the periplasm. Phospholipase A1 (phosphatidylethanolamine, n-C18:1) (periplasm), no gene assigned.

Subsystem: Glycerophospholipid metabolism